L-histidine biosynthesis in Sphingorhabdus contaminans

Class: Amino-acid biosynthesis. Proteins placed by automatic annotation (unreviewed entries).

Sub-pathway: L-histidine from 5-phospho-alpha-D-ribose 1-diphosphate
Step 1 of 9: ATP phosphoribosyltransferase (EC 2.4.2.17). Genes: hisG (FOM92_05470, A0A553WJF2)
  1-(5-phospho-beta-D-ribosyl)-ATP + diphosphate = 5-phospho-alpha-D-ribose 1-diphosphate + ATP [RHEA:18473]
Step 2 of 9: phosphoribosyl-ATP diphosphatase (EC 3.6.1.31). Genes: hisE (FOM92_01715, A0A553WL14)
  1-(5-phospho-beta-D-ribosyl)-ATP + H2O = 1-(5-phospho-beta-D-ribosyl)-5'-AMP + diphosphate + H(+) [RHEA:22828]
Step 3 of 9: phosphoribosyl-AMP cyclohydrolase (EC 3.5.4.19); phosphoribosyl-ATP diphosphatase (EC 3.6.1.31). Genes: hisI (FOM92_02840, A0A553WI47)
  1-(5-phospho-beta-D-ribosyl)-5'-AMP + H2O = 1-(5-phospho-beta-D-ribosyl)-5-[(5-phospho-beta-D-ribosylamino)methylideneamino]imidazole-4-carboxamide [RHEA:20049]
  1-(5-phospho-beta-D-ribosyl)-ATP + H2O = 1-(5-phospho-beta-D-ribosyl)-5'-AMP + diphosphate + H(+) [RHEA:22828]
Step 4 of 9: 1-(5-phosphoribosyl)-5-[(5-phosphoribosylamino)methylideneamino]imidazole-4-carboxamide isomerase (EC 5.3.1.16). Genes: hisA (FOM92_05590, A0A553WJH3)
  1-(5-phospho-beta-D-ribosyl)-5-[(5-phospho-beta-D-ribosylamino)methylideneamino]imidazole-4-carboxamide = 5-[(5-phospho-1-deoxy-D-ribulos-1-ylimino)methylamino]-1-(5-phospho-beta-D-ribosyl)imidazole-4-carboxamide [RHEA:15469]
Step 5 of 9: imidazole glycerol-phosphate synthase (EC 4.3.2.10). Genes: hisF (FOM92_12940, A0A553WD76), hisF (FOM92_12965, A0A553WD78), hisF (FOM92_05585, A0A553WJH2)
  5-[(5-phospho-1-deoxy-D-ribulos-1-ylimino)methylamino]-1-(5-phospho-beta-D-ribosyl)imidazole-4-carboxamide + L-glutamine = D-erythro-1-(imidazol-4-yl)glycerol 3-phosphate + 5-amino-1-(5-phospho-beta-D-ribosyl)imidazole-4-carboxamide + L-glutamate + H(+) [RHEA:24793]
Step 5 of 9: imidazole glycerol-phosphate synthase (EC 4.3.2.10); glutaminase (EC 3.5.1.2). Genes: hisH (FOM92_12960, A0A553WBH1), hisH (FOM92_12945, A0A553WD73), hisH (FOM92_05595, A0A553WJQ9)
  5-[(5-phospho-1-deoxy-D-ribulos-1-ylimino)methylamino]-1-(5-phospho-beta-D-ribosyl)imidazole-4-carboxamide + L-glutamine = D-erythro-1-(imidazol-4-yl)glycerol 3-phosphate + 5-amino-1-(5-phospho-beta-D-ribosyl)imidazole-4-carboxamide + L-glutamate + H(+) [RHEA:24793]
  L-glutamine + H2O = L-glutamate + NH4(+) [RHEA:15889]
Step 6 of 9: imidazoleglycerol-phosphate dehydratase (EC 4.2.1.19). Genes: hisB (FOM92_05600, A0A553WJK3)
  D-erythro-1-(imidazol-4-yl)glycerol 3-phosphate = 3-(imidazol-4-yl)-2-oxopropyl phosphate + H2O [RHEA:11040]
Step 7 of 9: histidinol-phosphate transaminase (EC 2.6.1.9). Genes: hisC (FOM92_10245, A0A553WA47)
  L-histidinol phosphate + 2-oxoglutarate = 3-(imidazol-4-yl)-2-oxopropyl phosphate + L-glutamate [RHEA:23744]
Step 9 of 9: histidinol dehydrogenase (EC 1.1.1.23). Genes: hisD (FOM92_05465, A0A553WJK6)
  L-histidinol + 2 NAD(+) + H2O = L-histidine + 2 NADH + 3 H(+) [RHEA:20641]
